PAICS: predicted functional interactions
Reactome functional interaction network. Organism: Homo sapiens.

- PAICS has a predicted functional interaction (classifier score) with ADSL (0.98), ATIC (0.98), GART (0.94), GMPS (0.90), MTHFD1 (0.89), PFAS (0.98), PPAT (0.93), PRPS2 (0.89).